Glyoxylate cycle in Rhodoferax ferrireducens T118

Class: Carbohydrate metabolism. Proteins placed by automatic annotation (unreviewed entries).

Sub-pathway: (S)-malate from isocitrate
Step 2 of 2: malate synthase (EC 2.3.3.9). Genes: glcB (Rfer_3581, Q21SG8)
  glyoxylate + acetyl-CoA + H2O = (S)-malate + CoA + H(+) [RHEA:18181]
